Organism: Rattus norvegicus (translated from human by orthology)
Modification: phosphorylation
Evidence: text mining, prediction, high-throughput screens or automatic expansion of pathway diagrams; not curated as such by hand; the effect may be indirect

Proteins and sites reported downstream:
- Grin2b: Tyr1472 [REACH; PMID 22781170, 25100942, 26229100, 28273943]

Upstream protein: A6IMH0